AGORA2 Lactobacillus antri DSM 16041: Glutamate metabolism
Organism: Lactobacillus antri DSM 16041
4 reactions and 5 genes.
Reactions are grouped by the subsystem they have in other AGORA2 strains.

1. glutamate racemase, EC 5.1.1.3
   D-Glutamate ⇌ L-glutamate  (cytoplasm)
   Genes: 525309.3.1826.peg

2. Glutamine Synthetase, EC 6.3.1.2
   ATP + L-glutamate + Ammonium → ADP + L-glutamine + proton + hydrogenphosphate  (cytoplasm)
   Genes: 525309.3.240_18.peg

3. glutaminase, EC 1.4.1.13, 1.4.7.1, 3.5.1.2, 3.5.1.38, 4.3.3.6, 6.3.4.2, 6.3.5.2, 6.3.5.4, 6.3.5.5
   L-glutamine + Water → L-glutamate + Ammonium  (cytoplasm)
   Genes: 525309.3.1137.peg or 525309.3.1652.peg

4. Glutamate Decarboxylase, EC 4.1.1.15
   L-glutamate + proton → 4-Aminobutanoate + Carbon dioxide  (cytoplasm)
   Genes: 525309.3.peg.904

Genes: 525309.3.240_18.peg, 525309.3.peg.904, 525309.3.1137.peg, 525309.3.1652.peg, 525309.3.1826.peg